One subsystem of AGORA2 Lachnospiraceae nov ERR1022274, a genome-scale metabolic model of Lachnospiraceae nov ERR1022274, version 2.01: 19 reactions and 32 genes.
Reactions are grouped by the subsystem they have in other AGORA2 strains.

- ATP + 2-deoxy-D-ribose -> 2-deoxy-D-ribose 5-phosphate(2-) + ADP + H+ in the cytoplasm. Deoxyribokinase (EC 2.7.1.15), encoded by ERR1022274.contigs.RAST.CDS.2120 or ERR1022274.contigs.RAST.CDS.420 or ERR1022274.contigs.RAST.CDS.2255 or ERR1022274.contigs.RAST.CDS.1553.
- 2-deoxy-D-ribose 5-phosphate(2-) <-> Acetaldehyde + Glyceraldehyde 3-phosphate in the cytoplasm. 2-Deoxy-D-ribose-5-phosphate acetaldehyde-lyase (EC 4.1.2.4), encoded by ERR1022274.contigs.RAST.CDS.2672 or ERR1022274.contigs.RAST.CDS.2390 or ERR1022274.contigs.RAST.CDS.2684.
- 2-Dehydro-3-deoxy-D-gluconate 6-phosphate <-> Glyceraldehyde 3-phosphate + Pyruvate in the cytoplasm. 2-dehydro-3-deoxy-D-gluconate-6-phosphate (EC 4.1.2.14), encoded by ERR1022274.contigs.RAST.CDS.1389 and ERR1022274.contigs.RAST.CDS.1389.
- alpha-D-Ribose 5-phosphate + D-xylulose 5-phosphate(2-) <-> Glyceraldehyde 3-phosphate + Sedoheptulose 7-phosphate in the cytoplasm. Transketolase (EC 2.2.1.1), encoded by ERR1022274.contigs.RAST.CDS.2679 or ERR1022274.contigs.RAST.CDS.2280 or ERR1022274.contigs.RAST.CDS.2281 or ERR1022274.contigs.RAST.CDS.2678.
- D-Erythrose 4-phosphate + D-xylulose 5-phosphate(2-) <-> D-Fructose 6-phosphate + Glyceraldehyde 3-phosphate in the cytoplasm. Transketolase (EC 2.2.1.1), encoded by ERR1022274.contigs.RAST.CDS.2679 or ERR1022274.contigs.RAST.CDS.2280 or ERR1022274.contigs.RAST.CDS.2281 or ERR1022274.contigs.RAST.CDS.2678.
- ATP + Sedoheptulose 7-phosphate -> ADP + H+ + Sedoheptulose 1,7-bisphosphate in the cytoplasm. ATPSedoheptulose 7-phosphate 1-phosphotransferase (EC 2.7.1.11), encoded by ERR1022274.contigs.RAST.CDS.2285 or ERR1022274.contigs.RAST.CDS.2551.
- Sedoheptulose 1,7-bisphosphate <-> Dihydroxyacetone phosphate + D-Erythrose 4-phosphate in the cytoplasm. Sedoheptulose 1,7-bisphosphate D-glyceraldehyde-3-phosphate-lyase (EC 4.1.2.13), encoded by ERR1022274.contigs.RAST.CDS.2905 or ERR1022274.contigs.RAST.CDS.425 or ERR1022274.contigs.RAST.CDS.2436.
- 2-Deoxy-D-ribose 1-phosphate <-> 2-deoxy-D-ribose 5-phosphate(2-) in the cytoplasm. 2-Deoxy-D-Ribose 1-Phosphate 1, 5-Phosphomutase Ec:5.4.2.7, encoded by ERR1022274.contigs.RAST.CDS.2683.
- Gluconolactone + H2O <-> D-gluconate + H+ in the cytoplasm. D-Glucono-1,5-lactone lactonohydrolase (EC 3.1.1.17), encoded by ERR1022274.contigs.RAST.CDS.2455.
- 6-phospho-D-glucono-1,5-lactone + H2O -> 6-Phospho-D-gluconate + H+ in the cytoplasm. 6-Phosphogluconolactonase (EC 3.1.1.31), encoded by ERR1022274.contigs.RAST.CDS.2890.
- alpha-D-Ribose 1-phosphate <-> alpha-D-Ribose 5-phosphate in the cytoplasm. Phosphopentomutase (EC 5.4.2.-, 5.4.2.2, 5.4.2.7), encoded by ERR1022274.contigs.RAST.CDS.2683.
- ATP + alpha-D-Ribose 5-phosphate <-> AMP + H+ + 5-Phospho-alpha-D-ribose 1-diphosphate in the cytoplasm. Phosphoribosylpyrophosphate Synthetase (EC 2.7.6.1), encoded by ERR1022274.contigs.RAST.CDS.2939 or ERR1022274.contigs.RAST.CDS.2093.
- alpha-D-Ribose 5-phosphate <-> D-ribulose 5-phosphate(2-) in the cytoplasm. Ribose-5-Phosphate Isomerase (EC 5.3.1.6), encoded by ERR1022274.contigs.RAST.CDS.1174 or ERR1022274.contigs.RAST.CDS.1104 or ERR1022274.contigs.RAST.CDS.1614.
- D-ribulose 5-phosphate(2-) <-> D-xylulose 5-phosphate(2-) in the cytoplasm. Ribulose 5-Phosphate 3-Epimerase (EC 5.1.3.1), encoded by ERR1022274.contigs.RAST.CDS.1902.
- ATP + D-ribose -> ADP + H+ + alpha-D-Ribose 5-phosphate in the cytoplasm. Ribokinase (EC 2.7.1.15), encoded by ERR1022274.contigs.RAST.CDS.2120 or ERR1022274.contigs.RAST.CDS.1553 or ERR1022274.contigs.RAST.CDS.2255 or ERR1022274.contigs.RAST.CDS.420.
- ATP + D-ribulose -> ADP + H+ + D-ribulose 5-phosphate(2-) in the cytoplasm. D-Ribulokinase (EC 2.7.1.47), encoded by ERR1022274.contigs.RAST.CDS.375 or ERR1022274.contigs.RAST.CDS.938.
- ATP + L-Ribulose -> ADP + H+ + L-Ribulose 5-phosphate in the cytoplasm. L-ribulokinase (L-ribulose) (EC 2.7.1.16), encoded by ERR1022274.contigs.RAST.CDS.938 or ERR1022274.contigs.RAST.CDS.375.
- NAD+ + xylitol <-> H+ + NADH + D-xylulose in the cytoplasm. Xylitol Dehydrogenase (D-Xyulose-Forming) (EC 1.1.1.9), encoded by ERR1022274.contigs.RAST.CDS.1795.
- ATP + D-xylulose -> ADP + H+ + D-xylulose 5-phosphate(2-) in the cytoplasm. Xylulokinase (EC 2.7.1.17), encoded by ERR1022274.contigs.RAST.CDS.2391 or ERR1022274.contigs.RAST.CDS.1307 or ERR1022274.contigs.RAST.CDS.2680.

Genes: ERR1022274.contigs.RAST.CDS.2120, ERR1022274.contigs.RAST.CDS.420, ERR1022274.contigs.RAST.CDS.2255, ERR1022274.contigs.RAST.CDS.1553, ERR1022274.contigs.RAST.CDS.2672, ERR1022274.contigs.RAST.CDS.2390, ERR1022274.contigs.RAST.CDS.2684, ERR1022274.contigs.RAST.CDS.1389, ERR1022274.contigs.RAST.CDS.2905, ERR1022274.contigs.RAST.CDS.425, ERR1022274.contigs.RAST.CDS.2436, ERR1022274.contigs.RAST.CDS.2455, ERR1022274.contigs.RAST.CDS.2285, ERR1022274.contigs.RAST.CDS.2551, ERR1022274.contigs.RAST.CDS.2890, ERR1022274.contigs.RAST.CDS.2683, ERR1022274.contigs.RAST.CDS.2939, ERR1022274.contigs.RAST.CDS.2093, ERR1022274.contigs.RAST.CDS.375, ERR1022274.contigs.RAST.CDS.938, ERR1022274.contigs.RAST.CDS.1902, ERR1022274.contigs.RAST.CDS.1174, ERR1022274.contigs.RAST.CDS.1104, ERR1022274.contigs.RAST.CDS.1614, ERR1022274.contigs.RAST.CDS.2679, ERR1022274.contigs.RAST.CDS.2280, ERR1022274.contigs.RAST.CDS.2281, ERR1022274.contigs.RAST.CDS.2678, ERR1022274.contigs.RAST.CDS.2391, ERR1022274.contigs.RAST.CDS.1307, ERR1022274.contigs.RAST.CDS.2680, ERR1022274.contigs.RAST.CDS.1795

Subsystem: Pentose phosphate pathway